Organism: Elizabethkingia meningoseptica. Proteins placed by automatic annotation (unreviewed entries).

Sub-pathway: (S)-malate from fumarate
Step 1 of 1: fumarate hydratase (EC 4.2.1.2). Genes: fumC (BMF97_16605, A0A1T3KBU9)
  (S)-malate = fumarate + H2O [RHEA:12460]

Sub-pathway: oxaloacetate from (S)-malate (quinone route)
Step 1 of 1: malate dehydrogenase (quinone) (EC 1.1.5.4). Genes: mqo (BMF97_10990, A0A1V3TZU9)
  (S)-malate + a quinone = a quinol + oxaloacetate [RHEA:46012]

Sub-pathway: isocitrate from oxaloacetate
Step 1 of 2: citrate synthase (unknown stereospecificity) (EC 2.3.3.16); citrate (Si)-synthase (EC 2.3.3.1). Genes: BMF97_09095 (A0A1V3U194)
  oxaloacetate + acetyl-CoA + H2O = citrate + CoA + H(+) [RHEA:16845]
Step 1 of 2: citrate synthase (unknown stereospecificity) (EC 2.3.3.16); citrate (Si)-synthase (EC 2.3.3.1); 2-methylcitrate synthase (EC 2.3.3.5). Genes: BMF97_03760 (A0A1T3JNB1)
  oxaloacetate + acetyl-CoA + H2O = citrate + CoA + H(+) [RHEA:16845]
  propanoyl-CoA + oxaloacetate + H2O = (2S,3S)-2-methylcitrate + CoA + H(+) [RHEA:23780]
Step 2 of 2: aconitate hydratase (EC 4.2.1.3). Genes: BMF97_06385 (A0A1T3FKM6), BMF97_16300 (A0A1V3TVZ4)
  citrate = D-threo-isocitrate [RHEA:10336]

Sub-pathway: succinate from succinyl-CoA (ligase route)
Step 1 of 1: succinate--CoA ligase (ADP-forming) (EC 6.2.1.5); succinate--CoA ligase (GDP-forming) (EC 6.2.1.4). Genes: sucD (BMF97_03130, A0A1V3U328), sucC (BMF97_01760, A0A1V3U4U3)
  succinate + ATP + CoA = succinyl-CoA + ADP + phosphate [RHEA:17661]
  GTP + succinate + CoA = succinyl-CoA + GDP + phosphate [RHEA:22120]

Pathway: tricarboxylic acid cycle (carbohydrate metabolism) in Elizabethkingia meningoseptica.
